Glyoxylate and dicarboxylate metabolism - Brachybacterium kimchii
KEGG pathway bki00630
Organism: Brachybacterium kimchii (Prokaryotes > Bacteria > Actinomycetota > Brachybacterium)
Projected from a reference pathway through KEGG orthologs, so not all of it need apply to this organism.
Class: Metabolism > Carbohydrate metabolism

Reactions:
  Acetyl-CoA => Acetoacetyl-CoA. 2 Acetyl-CoA <=> CoA + Acetoacetyl-CoA (R00238, EC 2.3.1.9). Catalysed by acetyl-CoA C-acetyltransferase: M4486_00245, M4486_15775.
  Propanoyl-CoA => (S)-Methylmalonyl-CoA. ATP + Propanoyl-CoA + HCO3- <=> ADP + Orthophosphate + (S)-Methylmalonyl-CoA (R01859, EC 6.4.1.3). Catalysed by acetyl-CoA/propionyl-CoA/long-chain acyl-CoA carboxylase, biotin carboxylase, biotin carboxyl carrier protein: M4486_01400; propionyl-CoA/long-chain acyl-CoA carboxylase carboxyl transferase subunit: M4486_01420.
  Glycolate + Oxygen <=> Glyoxylate + Hydrogen peroxide (R00475, EC 1.1.3.15). Catalysed by glycolate dehydrogenase FAD-linked subunit: M4486_18595.
  Hydrogen peroxide => Oxygen. 2 Hydrogen peroxide <=> Oxygen + 2 H2O (R00009, EC 1.11.1.6). Catalysed by catalase: M4486_09590.
  Glyoxylate + L-Glutamate => 2-Oxoglutarate + Glycine. Glycine + 2-Oxoglutarate <=> Glyoxylate + L-Glutamate (R00372, EC 2.6.1.-). Catalysed by 2-aminoadipate transaminase: M4486_08910.
  Glyoxylate => Glycine. L-Alanine + Glyoxylate <=> Pyruvate + Glycine (R00369, EC 2.6.1.-). Catalysed by 2-aminoadipate transaminase: M4486_08910.
  Glycine => L-Serine. 5,10-Methylenetetrahydrofolate + Glycine + H2O <=> Tetrahydrofolate + L-Serine (R00945, EC 2.1.2.1). Catalysed by glycine hydroxymethyltransferase: M4486_01250.
  Glycine => Ammonia. Glycine + Tetrahydrofolate + NAD+ <=> 5,10-Methylenetetrahydrofolate + Ammonia + CO2 + NADH + H+ (R01221, EC 1.4.1.27). Catalysed by glycine cleavage system P protein (glycine dehydrogenase): gcvPB (M4486_07490); dihydrolipoyl dehydrogenase: lpdA (M4486_05315); glycine cleavage system T protein (aminomethyltransferase): gcvT (M4486_07500); glycine cleavage system H protein: gcvH (M4486_07495).
  Acetyl-CoA + Oxaloacetate <=> Citrate. Citrate + CoA <=> Acetyl-CoA + H2O + Oxaloacetate (R00351, EC 2.3.3.1, 2.3.3.5). Catalysed by citrate synthase: M4486_08030; 2-methylcitrate synthase: M4486_07650.
  Citrate <=> cis-Aconitate. Citrate <=> cis-Aconitate + H2O (R01325, EC 4.2.1.3). Catalysed by aconitate hydratase A / 2-methylisocitrate dehydratase: M4486_06365, M4486_16285.
  cis-Aconitate <=> Isocitrate. Isocitrate <=> cis-Aconitate + H2O (R01900, EC 4.2.1.3). Catalysed by aconitate hydratase A / 2-methylisocitrate dehydratase: M4486_06365, M4486_16285.
  Formate <=> CO2. Formate + NAD+ <=> H+ + CO2 + NADH (R00519, EC 1.17.1.9). Catalysed by formate dehydrogenase major subunit: M4486_08845; formate dehydrogenase iron-sulfur subunit: M4486_08840.
  2-Oxoglutarate + Glyoxylate => 2-Hydroxy-3-oxoadipate. 2-Hydroxy-3-oxoadipate + CO2 <=> 2-Oxoglutarate + Glyoxylate (R00474, EC 2.2.1.5). Catalysed by multifunctional 2-oxoglutarate metabolism enzyme: M4486_02300.
  Glycolate => Glyoxylate. Glycolate + Acceptor <=> Glyoxylate + Reduced acceptor (R00476, EC 1.1.99.14). Catalysed by glycolate dehydrogenase FAD-linked subunit: M4486_18595.
  L-Glutamate => L-Glutamine. ATP + L-Glutamate + Ammonia <=> ADP + Orthophosphate + L-Glutamine (R00253, EC 6.3.1.2). Catalysed by glutamine synthetase: M4486_05255, glnA (M4486_05280).
  D-Glycerate <=> 2-Hydroxy-3-oxopropanoate. D-Glycerate + NAD+ <=> 2-Hydroxy-3-oxopropanoate + NADH + H+ (R01745, EC 1.1.1.60). Catalysed by 2-hydroxy-3-oxopropionate reductase: M4486_09555, garR (M4486_15760).
  D-Glycerate <=> 2-Hydroxy-3-oxopropanoate. D-Glycerate + NADP+ <=> 2-Hydroxy-3-oxopropanoate + NADPH + H+ (R01747, EC 1.1.1.60). Catalysed by 2-hydroxy-3-oxopropionate reductase: M4486_09555, garR.
  D-Glycerate => 2-Phospho-D-glycerate. D-Glycerate + ATP <=> 2-Phospho-D-glycerate + ADP (R08572, EC 2.7.1.165). Catalysed by glycerate 2-kinase: M4486_01795.
  Acetate => Acetyl-CoA. ATP + Acetate + CoA <=> AMP + Diphosphate + Acetyl-CoA (R00235, EC 6.2.1.1). Catalysed by acetyl-CoA synthetase: acs (M4486_07360), acs (M4486_18365).
  4-Hydroxy-2-oxoglutarate <=> Pyruvate + Glyoxylate (R00470, EC 4.1.3.42). Catalysed by 2-dehydro-3-deoxyphosphogluconate aldolase / (4S)-4-hydroxy-2-oxoglutarate aldolase: M4486_15170.
  N-Formylderivatives => Formate. Formamide + H2O <=> Formate + Ammonia (R00524, EC 3.5.1.49). Catalysed by formamidase: M4486_07630.
  N-Formylderivatives => Formate. 10-Formyltetrahydrofolate + H2O <=> Formate + Tetrahydrofolate (R00944, EC 3.5.1.10). Catalysed by formyltetrahydrofolate deformylase: purU (M4486_03595), purU (M4486_05835).

Modules complete in this genome:
  Glycine cleavage system (M00621)
